Phyllobacterium meliloti T1293

Carbohydrate-active enzymes of this genome, by CAZy family (locus or protein name [GenBank protein]).
Taxonomy ID: 555317
Lineage: cellular organisms; Bacteria; Pseudomonadati; Pseudomonadota; Alphaproteobacteria; Hyphomicrobiales; Phyllobacteriaceae; Phyllobacterium
Glycoside Hydrolases (GH) in 31 proteins; GlycosylTransferases (GT) in 48 proteins; Carbohydrate Esterases (CE) in 5 proteins; Carbohydrate-Binding Modules (CBM) in 5 proteins

GH3 (2): LLE53_004885 (NagZ) [UGX87180.1]; LLE53_022045 [UGX88721.1]
GH4 (3): LLE53_019645 [UGX88310.1]; LLE53_019620 [UGX88305.1]; LLE53_022970 [UGX89323.1]
GH5 (2): LLE53_017190 [UGX86140.1]; LLE53_008860 [UGX87897.1]
GH19 (1): LLE53_004635 (fragment) [UGX87138.1]
GH20 (1): LLE53_022125 [UGX88736.1]
GH23 (4): LLE53_008955 [UGX87916.1]; LLE53_001360 [UGX86551.1]; LLE53_002105 [UGX86689.1]; LLE53_023140 [UGX89354.1]
GH25 (3): LLE53_020660 [UGX88893.1]; LLE53_010545 [UGX84937.1]; LLE53_002040 [UGX86678.1]
GH88 (1): LLE53_022795 [UGX89289.1]
GH102 (1): LLE53_015240 [UGX85780.1]
GH103 (4): LLE53_000240 [UGX86348.1]; LLE53_002035 [UGX86677.1]; LLE53_012360 [UGX88121.1]; LLE53_015990 [UGX85918.1]
GH114 (1): LLE53_024260 [UGX89392.1]
GH144 (1): LLE53_003790 [UGX86986.1]
GH148 (1): LLE53_017505 [UGX88195.1]
GH154 (1): LLE53_022820 [UGX89294.1]
GH172 (1): LLE53_021040 [UGX88965.1]
GHnc (2): LLE53_023525 [UGX89408.1]; LLE53_005405 [UGX87273.1]
GT1 (2): LLE53_023310 [UGX89020.1]; LLE53_023300 [UGX89018.1]
GT2 (11): LLE53_019415 [UGX88269.1]; LLE53_011685 [UGX85143.1]; LLE53_017500 [UGX86196.1]; LLE53_012055 [UGX85205.1]; LLE53_018660 [UGX88452.1]; LLE53_019420 [UGX88270.1]; LLE53_001975 [UGX86666.1]; LLE53_018985 [UGX88513.1]; LLE53_010140 [UGX84866.1]; LLE53_016225 [UGX85958.1]; LLE53_007540 [UGX87657.1]
GT2+GT4 (1): LLE53_019020 [UGX88518.1]
GT4 (13): LLE53_019010 [UGX88516.1]; LLE53_017540 [UGX86202.1]; LLE53_021690 [UGX88657.1]; LLE53_001460 [UGX86570.1]; LLE53_018975 [UGX88546.1]; LLE53_021510 [UGX88624.1]; LLE53_021615 [UGX88644.1]; LLE53_007835 [UGX87711.1]; LLE53_018960 [UGX88509.1]; LLE53_013900 [UGX85542.1]; LLE53_017535 [UGX88196.1]; LLE53_023305 [UGX89019.1]; LLE53_003410 [UGX86916.1]
GT4+GT4 (2): LLE53_021635 [UGX88648.1]; LLE53_007090 [UGX87574.1]
GT19 (1): LLE53_006685 (LpxB) [UGX88035.1]
GT25 (1): LLE53_001465 [UGX86571.1]
GT26 (1): LLE53_011675 [UGX85141.1]
GT28 (1): LLE53_002160 (MurG) [UGX86699.1]
GT30 (1): LLE53_011155 (WaaA) [UGX85048.1]
GT32 (1): LLE53_010070 [UGX84854.1]
GT51 (5): LLE53_011020 (PbpC) [UGX85024.1]; LLE53_016675 (MtgA) [UGX86043.1]; LLE53_005230 [UGX87241.1]; LLE53_009465 [UGX84738.1]; LLE53_013630 [UGX85489.1]
GT84+GH189+GH94 (1): LLE53_013415 [UGX85451.1]
GT107+GT107 (1): LLE53_021685 [UGX88656.1]
GT119 (1): LLE53_002155 (FtsW) [UGX86698.1]
GT121 (1): LLE53_010285 [UGX84890.1]
GTnc (3): LLE53_007670 [UGX87681.1]; LLE53_007685 [UGX87684.1]; LLE53_010710 [UGX84965.1]
CE4 (2): LLE53_019850 (PuuE) [UGX88348.1]; LLE53_010180 (PuuE) [UGX84874.1]
CE9 (2): LLE53_021730 (fragment) [UGX88665.1]; LLE53_001905 (NagA) [UGX86653.1]
CE11 (1): LLE53_002205 (LpxC) [UGX86707.1]
CBM50 (5): LLE53_015165 (LysM) [UGX85766.1]; LLE53_004930 [UGX87187.1]; LLE53_000275 [UGX86354.1]; LLE53_023095 [UGX89346.1]; LLE53_008680 [UGX87864.1]